Organism: Deinococcus cellulosilyticus NBRC 106333 = KACC 11606. Proteins placed by automatic annotation (unreviewed entries).

Other members. Genes: lspA (DC3_22760, A0A511N2L1), lspA (DC3_34620, A0A511N5U1), lspA (DC3_34610, A0A511N5W5), lspA (DC3_51610, A0A511NAG3)

Pathway: lipoprotein biosynthesis (signal peptide cleavage) (protein modification) in Deinococcus cellulosilyticus NBRC 106333 = KACC 11606.
